Glycolysis in Lentinus brumalis

Class: Carbohydrate degradation. Proteins placed by automatic annotation (unreviewed entries).

Sub-pathway: D-glyceraldehyde 3-phosphate and glycerone phosphate from D-glucose
Step 1 of 4: hexokinase (EC 2.7.1.1). Genes: OH76DRAFT_1400653 (A0A371DIH5)
  a D-hexose + ATP = a D-hexose 6-phosphate + ADP + H(+) [RHEA:22740]
  D-fructose + ATP = D-fructose 6-phosphate + ADP + H(+) [RHEA:16125]
Step 2 of 4: glucose-6-phosphate isomerase (EC 5.3.1.9). Genes: pgi (OH76DRAFT_1457113, A0A371D277)
  alpha-D-glucose 6-phosphate = beta-D-fructose 6-phosphate [RHEA:11816]
Step 3 of 4: 6-phosphofructokinase (EC 2.7.1.11). Genes: OH76DRAFT_26211 (A0A371DXJ9)
  beta-D-fructose 6-phosphate + ATP = beta-D-fructose 1,6-bisphosphate + ADP + H(+) [RHEA:16109]
Step 4 of 4: fructose-bisphosphate aldolase (EC 4.1.2.13). Genes: OH76DRAFT_1411021 (A0A371CQN2), OH76DRAFT_1457157 (A0A371D1X7)
  beta-D-fructose 1,6-bisphosphate = D-glyceraldehyde 3-phosphate + dihydroxyacetone phosphate [RHEA:14729]

Sub-pathway: D-glyceraldehyde 3-phosphate from glycerone phosphate
Step 1 of 1: triose-phosphate isomerase (EC 5.3.1.1). Genes: OH76DRAFT_1415724 (A0A371DPB4)
  D-glyceraldehyde 3-phosphate = dihydroxyacetone phosphate [RHEA:18585]

Sub-pathway: pyruvate from D-glyceraldehyde 3-phosphate
Step 1 of 5: glyceraldehyde-3-phosphate dehydrogenase (phosphorylating) (EC 1.2.1.12); glyceraldehyde-3-phosphate dehydrogenase (NAD(P)(+)) (phosphorylating) (EC 1.2.1.59). Genes: pbgpd (K4PXG5), OH76DRAFT_1405628 (A0A371D4X6)
  D-glyceraldehyde 3-phosphate + phosphate + NAD(+) = (2R)-3-phospho-glyceroyl phosphate + NADH + H(+) [RHEA:10300]
Step 3 of 5: phosphoglycerate mutase (2,3-diphosphoglycerate-dependent) (EC 5.4.2.11); phosphoglycerate mutase (2,3-diphosphoglycerate-independent) (EC 5.4.2.12). Genes: OH76DRAFT_1347964 (A0A371DED4)
  (2R)-2-phosphoglycerate = (2R)-3-phosphoglycerate [RHEA:15901]
Step 4 of 5: phosphopyruvate hydratase (EC 4.2.1.11). Genes: OH76DRAFT_1380742 (A0A371DDG0)
  (2R)-2-phosphoglycerate = phosphoenolpyruvate + H2O [RHEA:10164]
Step 5 of 5: pyruvate kinase (EC 2.7.1.40). Genes: OH76DRAFT_1400934 (A0A371DHM0)
  pyruvate + ATP = phosphoenolpyruvate + ADP + H(+) [RHEA:18157]

Not placed at a step:
Other members. Genes: OH76DRAFT_1399593 (A0A371DKE9)
